Malonyl-CoA biosynthesis in Faecalibacterium langellae

Class: Lipid metabolism. Proteins placed by automatic annotation (unreviewed entries).

Sub-pathway: malonyl-CoA from acetyl-CoA
Step 1 of 1: acetyl-CoA carboxytransferase (EC 2.1.3.15). Genes: accD (CGS46_14330, A0A2A6Z8J6), accA (CGS46_14335, A0A2A6ZPS3)
  N(6)-carboxybiotinyl-L-lysyl-[protein] + acetyl-CoA = N(6)-biotinyl-L-lysyl-[protein] + malonyl-CoA [RHEA:54728]
